# Vesicle trafficking > Golgi-ER retrograde trafficking > protein cargo receptor activities

Organism: Eucalyptus grandis
Source: MapMan bin assignment (PLAZA 5.0)

Vesicle trafficking > Golgi-ER retrograde trafficking > protein cargo receptor activities > cargo receptor (ERV-A) (3):
- LOC104425156 (endoplasmic reticulum-Golgi intermediate compartment protein 3)
- LOC104448082 (endoplasmic reticulum-Golgi intermediate compartment protein 3)
- LOC104452812 (endoplasmic reticulum-Golgi intermediate compartment protein 3)

Vesicle trafficking > Golgi-ER retrograde trafficking > protein cargo receptor activities > cargo receptor (ERV-B) (1):
- LOC104425156 (endoplasmic reticulum-Golgi intermediate compartment protein 3)

Vesicle trafficking > Golgi-ER retrograde trafficking > protein cargo receptor activities > cargo receptor (PDI-C) (1):
- LOC104450218 (protein disulfide-isomerase 5-3)

Vesicle trafficking > Golgi-ER retrograde trafficking > protein cargo receptor activities > K/HDEL-signature cargo receptor (ERD2) (3):
LOC104445032 LOC104450388 LOC104456535

Vesicle trafficking > Golgi-ER retrograde trafficking > protein cargo receptor activities > membrane protein cargo receptor (RER1) (6):
Eucgr.I00863, Eucgr.G01613, LOC104448772, Eucgr.I00807, LOC104418509, LOC104453344

Identifier: 22.2.2
Parent bin: Vesicle trafficking > Golgi-ER retrograde trafficking
Child terms with annotated genes: Vesicle trafficking > Golgi-ER retrograde trafficking > protein cargo receptor activities > cargo receptor (ERV-A) (3); Vesicle trafficking > Golgi-ER retrograde trafficking > protein cargo receptor activities > cargo receptor (ERV-B) (1); Vesicle trafficking > Golgi-ER retrograde trafficking > protein cargo receptor activities > cargo receptor (PDI-C) (1); Vesicle trafficking > Golgi-ER retrograde trafficking > protein cargo receptor activities > K/HDEL-signature cargo receptor (ERD2) (3); Vesicle trafficking > Golgi-ER retrograde trafficking > protein cargo receptor activities > membrane protein cargo receptor (RER1) (6)
